Disease: hypogonadotropic hypogonadism 5 with or without anosmia
Species: Mus musculus
Database: Rat Genome Database disease ontology annotations
Description: A hypogonadotropic hypogonadism that is characterized by autosomal dominant inheritance and has material basis in heterozygous mutation in the CHD7 gene on chromosome 8q12.
Identifier: DOID:0090084
Synonyms: HH5
Parent terms: is a autosomal dominant disease; is a hypogonadotropic hypogonadism
Evidence codes: ISO sequence orthology

Genes annotated directly (2):
- Sema3e (sema domain, immunoglobulin domain (Ig), short basic domain, secreted, (semaphorin) 3E): ISO from ClinVar PMID:25741868
- Chd7 (chromodomain helicase DNA binding protein 7): ISO from OMIM; ISO from ClinVar PMID:16155193
